Herpes simplex virus 1 infection - Ficedula albicollis (collared flycatcher)
KEGG pathway fab05168
Organism: Ficedula albicollis (collared flycatcher) (Eukaryotes > Animals > Birds > Passeriformes)
The steps and any description are KEGG's general ones. This genome's genes are matched to them by orthology.
Class: Human Diseases > Infectious disease: viral

[Interactions and regulation (reference wiring, genes placed by orthology)]
TRAF2/TRAF5 acts indirectly on CHUK/IKBKB/101821038 [IKBKG] (phosphorylation).
CHUK/IKBKB/101821038 [IKBKG] phosphorylates NFKBIA.
ITGB3 activates SRC.
SRC activates SYK.
SYK activates CARD9.
TLR2/101811742 [TLR2] activates MYD88.
MYD88 activates the complex of IRAK4 + TRAF6.
The complex of IRAK4 + TRAF6 activates CHUK and the complex of TAB1/TAB2 + MAP3K7.
The complex of TAB1/TAB2 + MAP3K7 activates CHUK/IKBKB/101821038 [IKBKG].
CHUK activates IRF7.
IRF7 induces expression of IFNW1/101815751 [IFNA] and 101815751 [IFNA].
NFKB1 induces expression of BIRC2 and NFKB1.
101805832 [C3] binds C5.
TLR3 activates TICAM1.
TICAM1 activates the complex of IRAK4 + TRAF6.
NFKB1 induces expression of IL1B, IL6 and IL12A/IL12B.
RIGI activates MAVS.
MAVS activates the complex of IRAK4 + TRAF6 and TRAF3.
TRAF3 activates the complex of IKBKE + TBK1.
The complex of IKBKE + TBK1 activates IRF7 by phosphorylation.
IFIH1 activates MAVS.
CGAS activates Cyclic GMP-AMP.
Cyclic GMP-AMP activates STING1.
STING1 binds TBK1.
TBK1 activates IRF7.
EIF2AK2 phosphorylates EIF2S1.
PPP1CA/PPP1CB/PPP1CC inhibits EIF2S1 by dephosphorylation.
2-5A activates RNASEL.
IFNW1/101815751 [IFNA] activates IFNAR1/IFNAR2.
IFNAR1/IFNAR2 binds JAK1.
JAK1 activates STAT1/101821433 [STAT2] by phosphorylation.
STAT1/101821433 [STAT2] induces expression of 101819928 [ZC3HAV1] and EIF2AK2.
IFNG activates IFNGR1/IFNGR2.
IFNGR1/IFNGR2 binds JAK1/JAK2.
JAK1/JAK2 activates STAT1 by phosphorylation.
STAT1 induces expression of 101819928 [ZC3HAV1] and EIF2AK2.
SOCS3 inhibits JAK1.
101809503 [ABCB2]/101809296 [ABCB3] binds the complex of PDIA3 + CALR.
The complex of PDIA3 + CALR binds 101808190 [MHC1]/101810718 [MHC1]/101821968 [MHC1].
101808190 [MHC1]/101810718 [MHC1]/101821968 [MHC1] binds B2M.
CD74 binds 101810918 [MHC2] group (101810918 [MHC2], Fial-DNB, 101812281 [MHC2], 101816546 [MHC2], 101818035 [MHC2], 101818613 [MHC2]).
SRPK1 activates SRSF1 group (SRSF1, SRSF2, SRSF3, SRSF4, SRSF5, SRSF6, SRSF7, 101814351 [SRSF4_5_6], 101808903 [SRSF7]) by phosphorylation.
PIK3CD group (PIK3CD, PIK3CA, PIK3CB, PIK3R2, PIK3R3, PIK3R1) activates Phosphatidylinositol-3,4,5-trisphosphate.
Phosphatidylinositol-3,4,5-trisphosphate activates AKT1/AKT3.
AKT1/AKT3 inhibits the complex of TSC1 + TSC2.
FASLG activates FAS.
FAS activates FADD.
FADD activates 101814031 [CASP8]/101815602 [CASP8].
101814031 [CASP8]/101815602 [CASP8] activates CASP3 and BID.
BID activates BAK1.
BAK1 activates 101811954 [CYC].
101811954 [CYC] activates CASP9.
CASP9 activates CASP3.
TNFRSF1A indirectly activates TRADD.
TRADD activates FADD.
BCL2 inhibits BAK1.
APAF1 activates CASP9.

[Genes]
TRAF2 (101807272): TNF receptor associated factor 2 [K03173; EC 2.3.2.27]
TRAF5 (101821791): TNF receptor associated factor 5 [K09849]
IKBKB (101809821): inhibitor of nuclear factor kappa B kinase subunit beta [K07209; EC 2.7.11.10]
CHUK (101812706): conserved helix-loop-helix ubiquitous kinase [K04467; EC 2.7.11.10]
101821038: uncharacterized LOC101821038 [K07210]
NFKBIA (101816754): NFKB inhibitor alpha [K04734]
NFKB1 (101815528): nuclear factor kappa B subunit 1 [K02580]
BIRC2 (101821374): baculoviral IAP repeat containing 2 [K16060]
NECTIN1 (101809874): nectin cell adhesion molecule 1 [K06081]
PTPN11 (101811730): protein tyrosine phosphatase, non-receptor type 11 [K07293; EC 3.1.3.48]
ITGB3 (101806454): integrin subunit beta 3 [K06493]
SRC (101809008): SRC proto-oncogene, non-receptor tyrosine kinase [K05704; EC 2.7.10.2]
SYK (101821765): spleen associated tyrosine kinase [K05855; EC 2.7.10.2]
CARD9 (101815228): caspase recruitment domain family member 9 [K12794]
101815751: interferon-like [K05414, K05415]
101805832: venom factor [K03990]
C5 (101820036): complement C5 [K03994]
101811742: toll-like receptor 2 type-1 [K10159]
TLR2 (101811943): toll like receptor 2 [K10159]
MYD88 (101805645): myeloid differentiation primary response 88 [K04729]
IRF7 (101807197): interferon regulatory factor 7 [K09447]
TLR3 (101813346): toll like receptor 3 [K05401]
TICAM1 (101819322): toll like receptor adaptor molecule 1 [K05842]
IRAK4 (101816877): interleukin-1 receptor-associated kinase 4 [K04733; EC 2.7.11.1]
TRAF6 (101817601): TNF receptor associated factor 6 [K03175; EC 2.3.2.27]
MAP3K7 (101814532): mitogen-activated protein kinase kinase kinase 7 [K04427; EC 2.7.11.25]
TAB1 (101806997): TGF-beta activated kinase 1 (MAP3K7) binding protein 1 [K04403]
TAB2 (101808905): TGF-beta activated kinase 1/MAP3K7 binding protein 2 [K04404]
IL1B (101819115): interleukin-1 beta [K04519]
IL6 (101806545): interleukin 6 [K05405]
IL12A (101809609): interleukin 12A [K05406]
IL12B (101814108): interleukin 12B [K05425]
RIGI (101809434): DExD/H-box helicase 58 [K12646; EC 5.6.2.6]
IFIH1 (101809185): interferon induced with helicase C domain 1 [K12647; EC 5.6.2.6]
MAVS (101816643): mitochondrial antiviral signaling protein [K12648]
TRAF3 (101807381): TNF receptor associated factor 3 [K03174]
IKBKE (101814828): inhibitor of nuclear factor kappa B kinase subunit epsilon [K07211; EC 2.7.11.10]
TBK1 (101809300): TANK binding kinase 1 [K05410; EC 2.7.11.10]
IFNW1 (101811547): interferon omega-1 [K05414]
CGAS (101809319): Mab-21 domain containing 1 [K17834; EC 2.7.7.86]
STING1 (101815614): transmembrane protein 173 [K12654]
PPP1CA (101810420): protein phosphatase 1 catalytic subunit alpha [K06269; EC 3.1.3.16]
PPP1CB (101813100): protein phosphatase 1 catalytic subunit beta [K06269; EC 3.1.3.16]
PPP1CC (107603979): protein phosphatase 1 catalytic subunit gamma [K06269; EC 3.1.3.16]
EIF2AK2 (101807308): eukaryotic translation initiation factor 2 alpha kinase 2 [K16195; EC 2.7.11.1]
EIF2S1 (101817143): eukaryotic translation initiation factor 2 subunit alpha [K03237]
EIF2B1 (101822004): eukaryotic translation initiation factor 2B subunit alpha [K03239]
EIF2B2 (101806486): eukaryotic translation initiation factor 2B subunit beta [K03754]
EIF2B3 (101818792): eukaryotic translation initiation factor 2B subunit gamma [K03241]
EIF2B4 (101809293): eukaryotic translation initiation factor 2B subunit delta [K03680]
EIF2B5 (101819051): eukaryotic translation initiation factor 2B subunit epsilon [K03240]
RNASEL (101812172): ribonuclease L [K01165]
HCFC2 (101814518): host cell factor C2 [K27390]
POU2F1 (101807295): POU class 2 homeobox 1 [K09364]
POU2F3 (101812729): POU class 2 homeobox 3 [K09364]
IFNAR1 (101814442): interferon alpha and beta receptor subunit 1 [K05130]
IFNAR2 (101814062): interferon alpha and beta receptor subunit 2 [K05131]
SOCS3 (101810199): suppressor of cytokine signaling 3 [K04696]
JAK1 (101805872): Janus kinase 1 [K11217; EC 2.7.10.2]
STAT1 (101811260): signal transducer and activator of transcription 1 [K11220]
101821433: nascent polypeptide-associated complex subunit alpha, muscle-specific form-like [K11221]
101819928: poly [ADP-ribose] polymerase 12-like [K28004]
IFNG (101811885): interferon gamma [K04687]
IFNGR1 (101813223): interferon gamma receptor 1 [K05132]
IFNGR2 (101814771): interferon alpha/beta receptor 1 [K05133]
JAK2 (101808382): Janus kinase 2 [K04447; EC 2.7.10.2]
101809503: antigen peptide transporter 1-like [K05653; EC 7.4.2.14]
101809296: antigen peptide transporter 2-like [K05654; EC 7.4.2.14]
PDIA3 (101813836): protein disulfide isomerase family A member 3 [K08056; EC 5.3.4.1]
CALR (101814925): calreticulin [K08057]
101808190: class I histocompatibility antigen, F10 alpha chain-like [K06751]
101810718: class I histocompatibility antigen, F10 alpha chain-like [K06751]
101821968: class I histocompatibility antigen, F10 alpha chain-like [K06751]
B2M (101815545): beta-2-microglobulin [K08055]
101810918: class II histocompatibility antigen, B-L beta chain-like [K06752]
Fial-DNB (101811121): class II histocompatibility antigen, B-L beta chain-like [K06752]
101812281: H-2 class II histocompatibility antigen, I-E beta chain-like [K06752]
101816546: class II histocompatibility antigen, B-L beta chain-like [K06752]
101818035: class II histocompatibility antigen, B-L beta chain-like [K06752]
101818613: class II histocompatibility antigen, B-L beta chain-like [K06752]
CD74 (101811209): CD74 molecule [K06505]
PIK3CD (101811931): phosphatidylinositol-4,5-bisphosphate 3-kinase catalytic subunit delta [K00922; EC 2.7.1.153]
PIK3CA (101814811): phosphatidylinositol-4,5-bisphosphate 3-kinase catalytic subunit alpha [K00922; EC 2.7.1.153]
PIK3CB (101821801): phosphatidylinositol-4,5-bisphosphate 3-kinase catalytic subunit beta [K00922; EC 2.7.1.153]
PIK3R2 (101811808): phosphoinositide-3-kinase regulatory subunit 2 [K02649]
PIK3R3 (101812251): phosphoinositide-3-kinase regulatory subunit 3 [K02649]
PIK3R1 (101820843): phosphoinositide-3-kinase regulatory subunit 1 [K02649]
AKT1 (101814876): AKT serine/threonine kinase 1 [K04456; EC 2.7.11.1]
AKT3 (101819472): AKT serine/threonine kinase 3 [K04456; EC 2.7.11.1]
TSC1 (101806512): tuberous sclerosis 1 [K07206]
TSC2 (101818727): tuberous sclerosis 2 [K07207]
MTOR (101820693): mechanistic target of rapamycin [K07203; EC 2.7.11.1]
SRPK1 (101817762): SRSF protein kinase 1 [K15409; EC 2.7.11.1]
SRSF1 (101816014): serine and arginine rich splicing factor 1 [K12890]
SRSF2 (101815620): serine and arginine rich splicing factor 2 [K12891]
SRSF3 (101810834): serine and arginine rich splicing factor 3 [K12892]
SRSF4 (101808178): serine and arginine rich splicing factor 4 [K12893]
SRSF5 (101811195): serine and arginine rich splicing factor 5 [K12893]
101814351: serine/arginine-rich splicing factor 5-like [K12893]
SRSF6 (101819644): serine and arginine rich splicing factor 6 [K12893]
SRSF7 (101808716): serine/arginine-rich splicing factor 7 [K12896]
101808903: serine/arginine-rich splicing factor 7-like [K12896]
ALYREF (101820634): Aly/REF export factor [K12881]
FASLG (101820749): Fas ligand [K04389]
FAS (101806294): Fas cell surface death receptor [K04390]
TNFRSF1A (101821296): TNF receptor superfamily member 1A [K03158]
TRADD (101809680): TNFRSF1A associated via death domain [K03171]
FADD (101806236): Fas associated via death domain [K02373]
101814031: caspase-8-like [K04398; EC 3.4.22.61]
101815602: caspase-8-like [K04398; EC 3.4.22.61]
BID (101821709): BH3 interacting domain death agonist [K04726]
BAK1 (101810079): BCL2 antagonist/killer 1 [K14021]
BCL2 (101818228): BCL2, apoptosis regulator [K02161]
BCL2L1 (101814183): BCL2 like 1 [K04570]
101811954: cytochrome c [K08738]
APAF1 (101817511): apoptotic peptidase activating factor 1 [K02084]
CASP9 (101808292): caspase 9 [K04399; EC 3.4.22.62]
CASP3 (101808212): caspase 3 [K02187; EC 3.4.22.56]
